EMBL GEMs Vibrio diazotrophicus NBRC 103148: Glycerophospholipid metabolism
Organism: Vibrio diazotrophicus NBRC 103148
140 reactions and 21 genes.
The model file names no subsystems; reactions are grouped by the subsystem or pathway that their identifiers have in BiGG, VMH, KEGG or MetaCyc, so a group may be only a fragment of its pathway.

1. Acyl-(acyl carrier protein):phosphate acyltransferase (C12:0)
   Dodecanoyl-ACP (n-C12:0ACP) + H+ + Phosphate -> Acyl carrier protein + Dodecanoly-phosphate (n-C12:0)  (cytosol)
   Genes: acpP and plsX

2. Acyl-phosphate:glycerol-3-phosphate acyltransferase (C12:0)
   Dodecanoly-phosphate (n-C12:0) + Glycerol 3-phosphate -> 1-dodecanoyl-sn-glycerol 3-phosphate + H+ + Phosphate  (cytosol)
   Genes: plsY

3. 1-tetradecanoyl-sn-glycerol 3-phosphate O-acyltransferase (n-C12:0), EC 2.3.1.51
   1-dodecanoyl-sn-glycerol 3-phosphate + Dodecanoyl-ACP (n-C12:0ACP) -> Acyl carrier protein + 1,2-didodecanoyl-sn-glycerol 3-phosphate  (cytosol)
   Genes: AAGA51_RS09730 or AAGA51_RS01770

4. CDP-diacylglycerol synthetase (n-C12:0), EC 2.7.7.41
   CTP + H+ + 1,2-didodecanoyl-sn-glycerol 3-phosphate -> CDP-1,2-didodecanoylglycerol + Diphosphate  (cytosol)
   Genes: AAGA51_RS11865

5. Phosphatidylglycerol synthase (n-C12:0), EC 2.7.8.5
   CDP-1,2-didodecanoylglycerol + Glycerol 3-phosphate -> CMP + H+ + Phosphatidylglycerophosphate (didodecanoyl, n-C12:0)  (cytosol)
   Genes: pgsA

6. Phosphatidylglycerol phosphate phosphatase (n-C14:0), EC 3.1.3.27
   H2O + Phosphatidylglycerophosphate (didodecanoyl, n-C12:0) -> Phosphatidylglycerol (didodecanoyl, n-C12:0) + Phosphate  (cytosol)
   Genes: pgpA

7. Phosphatidylserine syntase (n-C12:0), EC 2.7.8.8
   CDP-1,2-didodecanoylglycerol + L-Serine -> CMP + H+ + Phosphatidylserine (didodecanoyl, n-C12:0)  (cytosol)
   Genes: pssA

8. Phosphatidylserine decarboxylase (n-C12:0), EC 4.1.1.65
   H+ + Phosphatidylserine (didodecanoyl, n-C12:0) -> CO2 + Phosphatidylethanolamine (didodecanoyl, n-C12:0)  (cytosol)
   Genes: asd

9. Phosphatidate phosphatase (n-C12:0)
   H2O + 1,2-didodecanoyl-sn-glycerol 3-phosphate -> 1,2-Diacyl-sn-glycerol (didodecanoyl, n-C12:0) + Phosphate  (cytosol)

10. Diacylglycerol kinase (n-C12:0)
   1,2-Diacyl-sn-glycerol (didodecanoyl, n-C12:0) + ATP -> ADP + H+ + 1,2-didodecanoyl-sn-glycerol 3-phosphate  (cytosol)
   Genes: WP_042489799.1

11. Acylphosphatase (C12:0)
   Dodecanoly-phosphate (n-C12:0) + H2O -> Dodecanoate (n-C12:0) + 2 H+ + Phosphate  (cytosol)
   Genes: yccX

12. Acyl-(acyl carrier protein):phosphate acyltransferase (C14:0)
   H+ + Myristoyl-ACP (n-C14:0ACP) + Phosphate -> Acyl carrier protein + Tetradecanoyl-phosphate (n-C14:0)  (cytosol)
   Genes: acpP and plsX

13. Acyl-phosphate:glycerol-3-phosphate acyltransferase (C14:0)
   Glycerol 3-phosphate + Tetradecanoyl-phosphate (n-C14:0) -> 1-tetradecanoyl-sn-glycerol 3-phosphate + H+ + Phosphate  (cytosol)
   Genes: plsY

14. 1-tetradecanoyl-sn-glycerol 3-phosphate O-acyltransferase (n-C14:0), EC 2.3.1.51
   1-tetradecanoyl-sn-glycerol 3-phosphate + Myristoyl-ACP (n-C14:0ACP) -> Acyl carrier protein + 1,2-ditetradecanoyl-sn-glycerol 3-phosphate  (cytosol)
   Genes: AAGA51_RS09730 or AAGA51_RS01770

15. CDP-diacylglycerol synthetase (n-C14:0), EC 2.7.7.41
   CTP + H+ + 1,2-ditetradecanoyl-sn-glycerol 3-phosphate -> CDP-1,2-ditetradecanoylglycerol + Diphosphate  (cytosol)
   Genes: AAGA51_RS11865

16. Phosphatidylglycerol synthase (n-C14:0)
   CDP-1,2-ditetradecanoylglycerol + Glycerol 3-phosphate -> CMP + H+ + Phosphatidylglycerophosphate (ditetradecanoyl, n-C14:0)  (cytosol)
   Genes: pgsA

17. Phosphatidylglycerol phosphate phosphatase (n-C14:0)
   H2O + Phosphatidylglycerophosphate (ditetradecanoyl, n-C14:0) -> Phosphatidylglycerol (ditetradecanoyl, n-C14:0) + Phosphate  (cytosol)
   Genes: pgpA

18. Phosphatidylserine syntase (n-C14:0)
   CDP-1,2-ditetradecanoylglycerol + L-Serine -> CMP + H+ + Phosphatidylserine (ditetradecanoyl, n-C14:0)  (cytosol)
   Genes: pssA

19. Phosphatidylserine decarboxylase (n-C14:0)
   H+ + Phosphatidylserine (ditetradecanoyl, n-C14:0) -> CO2 + Phosphatidylethanolamine (ditetradecanoyl, n-C14:0)  (cytosol)
   Genes: asd

20. Phosphatidate phosphatase (n-C14:0)
   H2O + 1,2-ditetradecanoyl-sn-glycerol 3-phosphate -> 1,2-Diacyl-sn-glycerol (ditetradecanoyl, n-C14:0) + Phosphate  (cytosol)

21. Diacylglycerol kinase (n-C14:0)
   1,2-Diacyl-sn-glycerol (ditetradecanoyl, n-C14:0) + ATP -> ADP + H+ + 1,2-ditetradecanoyl-sn-glycerol 3-phosphate  (cytosol)
   Genes: WP_042489799.1

22. Acylphosphatase (C14:0)
   H2O + Tetradecanoyl-phosphate (n-C14:0) -> 2 H+ + Phosphate + Tetradecanoate (n-C14:0)  (cytosol)
   Genes: yccX

23. Acyl-(acyl carrier protein):phosphate acyltransferase (C14:1)
   H+ + Phosphate + Cis-tetradec-7-enoyl-[acyl-carrier protein] (n-C14:1) -> Acyl carrier protein + Tetradecanoyl-phosphate (n-C14:1)  (cytosol)
   Genes: acpP and plsX

24. Acyl-phosphate:glycerol-3-phosphate acyltransferase (C14:1)
   Glycerol 3-phosphate + Tetradecanoyl-phosphate (n-C14:1) -> 1-tetradec-7-enoyl-sn-glycerol 3-phosphate + H+ + Phosphate  (cytosol)
   Genes: plsY

25. 1-tetradec-7-enoyl-sn-glycerol 3-phosphate O-acyltransferase (n-C14:1), EC 2.3.1.51
   1-tetradec-7-enoyl-sn-glycerol 3-phosphate + Cis-tetradec-7-enoyl-[acyl-carrier protein] (n-C14:1) -> Acyl carrier protein + 1,2-ditetradec-7-enoyl-sn-glycerol 3-phosphate  (cytosol)
   Genes: AAGA51_RS09730 or AAGA51_RS01770

26. CDP-diacylglycerol synthetase (n-C14:1), EC 2.7.7.41
   CTP + H+ + 1,2-ditetradec-7-enoyl-sn-glycerol 3-phosphate -> CDP-1,2-ditetradec-7-enoylglycerol + Diphosphate  (cytosol)
   Genes: AAGA51_RS11865

27. Phosphatidylglycerol synthase (n-C14:1)
   CDP-1,2-ditetradec-7-enoylglycerol + Glycerol 3-phosphate -> CMP + H+ + Phosphatidylglycerophosphate (ditetradec-7-enoyl, n-C14:1)  (cytosol)
   Genes: pgsA

28. Phosphatidylglycerol phosphate phosphatase (n-C14:1)
   H2O + Phosphatidylglycerophosphate (ditetradec-7-enoyl, n-C14:1) -> Phosphatidylglycerol (ditetradec-7-enoyl, n-C14:1) + Phosphate  (cytosol)
   Genes: pgpA

29. Phosphatidylserine syntase (n-C14:1)
   CDP-1,2-ditetradec-7-enoylglycerol + L-Serine -> CMP + H+ + Phosphatidylserine (ditetradec-7-enoyl, n-C14:1)  (cytosol)
   Genes: pssA

30. Phosphatidylserine decarboxylase (n-C14:1)
   H+ + Phosphatidylserine (ditetradec-7-enoyl, n-C14:1) -> CO2 + Phosphatidylethanolamine (ditetradec-7-enoyl, n-C14:1)  (cytosol)
   Genes: asd

31. Phosphatidate phosphatase (n-C14:1)
   H2O + 1,2-ditetradec-7-enoyl-sn-glycerol 3-phosphate -> 1,2-Diacyl-sn-glycerol (ditetradec-7-enoyl, n-C14:1) + Phosphate  (cytosol)

32. Diacylglycerol kinase (n-C14:1)
   1,2-Diacyl-sn-glycerol (ditetradec-7-enoyl, n-C14:1) + ATP -> ADP + H+ + 1,2-ditetradec-7-enoyl-sn-glycerol 3-phosphate  (cytosol)
   Genes: WP_042489799.1

33. Acylphosphatase (C14:1)
   H2O + Tetradecanoyl-phosphate (n-C14:1) -> 2 H+ + Phosphate + Tetradecenoate (n-C14:1)  (cytosol)
   Genes: yccX

34. Acyl-(acyl carrier protein):phosphate acyltransferase (C16:0)
   H+ + Palmitoyl-ACP (n-C16:0ACP) + Phosphate -> Acyl carrier protein + Hexadecanoyl-phosphate (n-C16:0)  (cytosol)
   Genes: acpP and plsX

35. Acyl-phosphate:glycerol-3-phosphate acyltransferase (C16:0)
   Glycerol 3-phosphate + Hexadecanoyl-phosphate (n-C16:0) -> 1-hexadecanoyl-sn-glycerol 3-phosphate + H+ + Phosphate  (cytosol)
   Genes: plsY

36. 1-hexadecanoyl-sn-glycerol 3-phosphate O-acyltransferase (n-C16:0), EC 2.3.1.51
   1-hexadecanoyl-sn-glycerol 3-phosphate + Palmitoyl-ACP (n-C16:0ACP) -> Acyl carrier protein + 1,2-dihexadecanoyl-sn-glycerol 3-phosphate  (cytosol)
   Genes: AAGA51_RS09730 or AAGA51_RS01770

37. CDP-diacylglycerol synthetase (n-C16:0), EC 2.7.7.41
   CTP + H+ + 1,2-dihexadecanoyl-sn-glycerol 3-phosphate -> CDP-1,2-dihexadecanoylglycerol + Diphosphate  (cytosol)
   Genes: AAGA51_RS11865

38. CDPPT160
   CDP-1,2-dihexadecanoylglycerol + Myo-Inositol -> CMP + H+ + Phosphatidyl 1D myo inositol  (cytosol)

39. Phosphatidylglycerol synthase (n-C16:0), EC 2.7.8.5
   CDP-1,2-dihexadecanoylglycerol + Glycerol 3-phosphate -> CMP + H+ + Phosphatidylglycerophosphate (dihexadecanoyl, n-C16:0)  (cytosol)
   Genes: pgsA

40. Phosphatidylglycerol phosphate phosphatase (n-C16:0), EC 3.1.3.27
   H2O + Phosphatidylglycerophosphate (dihexadecanoyl, n-C16:0) -> Phosphatidylglycerol (dihexadecanoyl, n-C16:0) + Phosphate  (cytosol)
   Genes: pgpA

41. Phosphatidylserine syntase (n-C16:0), EC 2.7.8.8
   CDP-1,2-dihexadecanoylglycerol + L-Serine -> CMP + H+ + Phosphatidylserine (dihexadecanoyl, n-C16:0)  (cytosol)
   Genes: pssA

42. Phosphatidylserine decarboxylase (n-C16:0), EC 4.1.1.65
   H+ + Phosphatidylserine (dihexadecanoyl, n-C16:0) -> CO2 + Phosphatidylethanolamine (dihexadecanoyl, n-C16:0)  (cytosol)
   Genes: asd

43. Acylphosphatase (C16:0)
   H2O + Hexadecanoyl-phosphate (n-C16:0) -> 2 H+ + Hexadecanoate (n-C16:0) + Phosphate  (cytosol)
   Genes: yccX

44. 2-acyl-glycerophospho-ethanolamine acyltransferase (n-C16:0), EC 2.3.1.40
   2-Acyl-sn-glycero-3-phosphoethanolamine (n-C16:0) + ATP + Hexadecanoate (n-C16:0) -> AMP + Phosphatidylethanolamine (dihexadecanoyl, n-C16:0) + Diphosphate  (cytosol)
   Genes: AAGA51_RS10205 or AAGA51_RS19435

45. Acyl-(acyl carrier protein):phosphate acyltransferase (C16:1)
   H+ + Cis-hexadec-9-enoyl-[acyl-carrier protein] (n-C16:1) + Phosphate -> Acyl carrier protein + Hexadecanoyl-phosphate (n-C16:1)  (cytosol)
   Genes: acpP and plsX

46. Acyl-phosphate:glycerol-3-phosphate acyltransferase (C16:1)
   Glycerol 3-phosphate + Hexadecanoyl-phosphate (n-C16:1) -> 1-hexadec-9-enoyl-sn-glycerol 3-phosphate + H+ + Phosphate  (cytosol)
   Genes: plsY

47. 1-hexadec-7-enoyl-sn-glycerol 3-phosphate O-acyltransferase (n-C16:1), EC 2.3.1.51
   1-hexadec-9-enoyl-sn-glycerol 3-phosphate + Cis-hexadec-9-enoyl-[acyl-carrier protein] (n-C16:1) -> Acyl carrier protein + 1,2-dihexadec-9-enoyl-sn-glycerol 3-phosphate  (cytosol)
   Genes: AAGA51_RS09730 or AAGA51_RS01770

48. CDP-diacylglycerol synthetase (n-C16:1), EC 2.7.7.41
   CTP + H+ + 1,2-dihexadec-9-enoyl-sn-glycerol 3-phosphate -> CDP-1,2-dihexadec-9-enoylglycerol + Diphosphate  (cytosol)
   Genes: AAGA51_RS11865

49. Phosphatidylglycerol synthase (n-C16:1), EC 2.7.8.5
   CDP-1,2-dihexadec-9-enoylglycerol + Glycerol 3-phosphate -> CMP + H+ + Phosphatidylglycerophosphate (dihexadec-9-enoyl, n-C16:1)  (cytosol)
   Genes: pgsA

50. Phosphatidylglycerol phosphate phosphatase (n-C16:1), EC 3.1.3.27
   H2O + Phosphatidylglycerophosphate (dihexadec-9-enoyl, n-C16:1) -> Phosphatidylglycerol (dihexadec-9-enoyl, n-C16:1) + Phosphate  (cytosol)
   Genes: pgpA

51. Phosphatidylserine syntase (n-C16:1), EC 2.7.8.8
   CDP-1,2-dihexadec-9-enoylglycerol + L-Serine -> CMP + H+ + Phosphatidylserine (dihexadec-9-enoyl, n-C16:1)  (cytosol)
   Genes: pssA

52. Phosphatidylserine decarboxylase (n-C16:1), EC 4.1.1.65
   H+ + Phosphatidylserine (dihexadec-9-enoyl, n-C16:1) -> CO2 + Phosphatidylethanolamine (dihexadec-9enoyl, n-C16:1)  (cytosol)
   Genes: asd

53. Acylphosphatase (C16:1)
   H2O + Hexadecanoyl-phosphate (n-C16:1) -> 2 H+ + Hexadecenoate (n-C16:1) + Phosphate  (cytosol)
   Genes: yccX

54. Acyl-(acyl carrier protein):phosphate acyltransferase (C18:0)
   H+ + Octadecanoyl-ACP (n-C18:0ACP) + Phosphate -> Acyl carrier protein + Octadecanoyl-phosphate (n-C18:0)  (cytosol)
   Genes: acpP and plsX

55. Acyl-phosphate:glycerol-3-phosphate acyltransferase (C18:0)
   Glycerol 3-phosphate + Octadecanoyl-phosphate (n-C18:0) -> 1-octadecanoyl-sn-glycerol 3-phosphate + H+ + Phosphate  (cytosol)
   Genes: plsY

56. 1-octadecanoyl-sn-glycerol 3-phosphate O-acyltransferase (n-C18:0), EC 2.3.1.51
   1-octadecanoyl-sn-glycerol 3-phosphate + Octadecanoyl-ACP (n-C18:0ACP) -> Acyl carrier protein + 1,2-dioctadecanoyl-sn-glycerol 3-phosphate  (cytosol)
   Genes: AAGA51_RS09730 or AAGA51_RS01770

57. CDP-diacylglycerol synthetase (n-C18:0), EC 2.7.7.41
   CTP + H+ + 1,2-dioctadecanoyl-sn-glycerol 3-phosphate -> CDP-1,2-dioctadecanoylglycerol + Diphosphate  (cytosol)
   Genes: AAGA51_RS11865

58. Phosphatidylglycerol synthase (n-C18:0), EC 2.7.8.5
   CDP-1,2-dioctadecanoylglycerol + Glycerol 3-phosphate -> CMP + H+ + Phosphatidylglycerophosphate (dioctadecanoyl, n-C18:0)  (cytosol)
   Genes: pgsA

59. Phosphatidylglycerol phosphate phosphatase (n-C18:0), EC 3.1.3.27
   H2O + Phosphatidylglycerophosphate (dioctadecanoyl, n-C18:0) -> Phosphatidylglycerol (dioctadecanoyl, n-C18:0) + Phosphate  (cytosol)
   Genes: pgpA

60. Phosphatidylserine syntase (n-C18:0), EC 2.7.8.8
   CDP-1,2-dioctadecanoylglycerol + L-Serine -> CMP + H+ + Phosphatidylserine (dioctadecanoyl, n-C18:0)  (cytosol)
   Genes: pssA

61. Phosphatidylserine decarboxylase (n-C18:0), EC 4.1.1.65
   H+ + Phosphatidylserine (dioctadecanoyl, n-C18:0) -> CO2 + Phosphatidylethanolamine (dioctadecanoyl, n-C18:0)  (cytosol)
   Genes: asd

62. Phosphatidate phosphatase (n-C18:0)
   H2O + 1,2-dioctadecanoyl-sn-glycerol 3-phosphate -> 1,2-Diacyl-sn-glycerol (dioctadecanoyl, n-C18:0) + Phosphate  (cytosol)

63. Diacylglycerol kinase (n-C18:0)
   1,2-Diacyl-sn-glycerol (dioctadecanoyl, n-C18:0) + ATP -> ADP + H+ + 1,2-dioctadecanoyl-sn-glycerol 3-phosphate  (cytosol)
   Genes: WP_042489799.1

64. Acylphosphatase (C18:0)
   H2O + Octadecanoyl-phosphate (n-C18:0) -> 2 H+ + Octadecanoate (n-C18:0) + Phosphate  (cytosol)
   Genes: yccX

65. 2-acyl-glycerophospho-ethanolamine acyltransferase (n-C18:0), EC 2.3.1.40
   2-Acyl-sn-glycero-3-phosphoethanolamine (n-C18:0) + ATP + Octadecanoate (n-C18:0) -> AMP + Phosphatidylethanolamine (dioctadecanoyl, n-C18:0) + Diphosphate  (cytosol)
   Genes: AAGA51_RS10205 or AAGA51_RS19435

66. Acyl-(acyl carrier protein):phosphate acyltransferase (C18:1)
   H+ + Cis-octadec-11-enoyl-[acyl-carrier protein] (n-C18:1) + Phosphate -> Acyl carrier protein + Octadecanoyl-phosphate (n-C18:1)  (cytosol)
   Genes: acpP and plsX

67. Acyl-phosphate:glycerol-3-phosphate acyltransferase (C18:1)
   Glycerol 3-phosphate + Octadecanoyl-phosphate (n-C18:1) -> 1-octadec-11-enoyl-sn-glycerol 3-phosphate + H+ + Phosphate  (cytosol)
   Genes: plsY

68. 1-octadec-7-enoyl-sn-glycerol 3-phosphate O-acyltransferase (n-C18:1), EC 2.3.1.51
   1-octadec-11-enoyl-sn-glycerol 3-phosphate + Cis-octadec-11-enoyl-[acyl-carrier protein] (n-C18:1) -> Acyl carrier protein + 1,2-dioctadec-11-enoyl-sn-glycerol 3-phosphate  (cytosol)
   Genes: AAGA51_RS09730 or AAGA51_RS01770

69. CDP-diacylglycerol synthetase (n-C18:1), EC 2.7.7.41
   CTP + H+ + 1,2-dioctadec-11-enoyl-sn-glycerol 3-phosphate -> CDP-1,2-dioctadec-11-enoylglycerol + Diphosphate  (cytosol)
   Genes: AAGA51_RS11865

70. Phosphatidylglycerol synthase (n-C18:1), EC 2.7.8.5
   CDP-1,2-dioctadec-11-enoylglycerol + Glycerol 3-phosphate -> CMP + H+ + Phosphatidylglycerophosphate (dioctadec-11-enoyl, n-C18:1)  (cytosol)
   Genes: pgsA

71. Phosphatidylglycerol phosphate phosphatase (n-C18:1), EC 3.1.3.27
   H2O + Phosphatidylglycerophosphate (dioctadec-11-enoyl, n-C18:1) -> Phosphatidylglycerol (dioctadec-11-enoyl, n-C18:1) + Phosphate  (cytosol)
   Genes: pgpA

72. Phosphatidylserine syntase (n-C18:1), EC 2.7.8.8
   CDP-1,2-dioctadec-11-enoylglycerol + L-Serine -> CMP + H+ + Phosphatidylserine (dioctadec-11-enoyl, n-C18:1)  (cytosol)
   Genes: pssA

73. Phosphatidylserine decarboxylase (n-C18:1), EC 4.1.1.65
   H+ + Phosphatidylserine (dioctadec-11-enoyl, n-C18:1) -> CO2 + Phosphatidylethanolamine (dioctadec-11-enoyl, n-C18:1)  (cytosol)
   Genes: asd

74. Acylphosphatase (C18:1)
   H2O + Octadecanoyl-phosphate (n-C18:1) -> 2 H+ + Octadecenoate (n-C18:1) + Phosphate  (cytosol)
   Genes: yccX

75. Diacylglycerol kinase (n-C16:0), EC 2.7.1.107
   1,2-Diacyl-sn-glycerol (dihexadecanoyl, n-C16:0) + ATP -> ADP + H+ + 1,2-dihexadecanoyl-sn-glycerol 3-phosphate  (cytosol)
   Genes: WP_042489799.1

76. Diacylglycerol kinase (n-C16:1)
   1,2-Diacyl-sn-glycerol (dihexadec-9-enoyl, n-C16:1) + ATP -> ADP + H+ + 1,2-dihexadec-9-enoyl-sn-glycerol 3-phosphate  (cytosol)
   Genes: WP_042489799.1

77. Diacylglycerol kinase (n-C18:1)
   1,2-Diacyl-sn-glycerol (dioctadec-11-enoyl, n-C18:1) + ATP -> ADP + H+ + 1,2-dioctadec-11-enoyl-sn-glycerol 3-phosphate  (cytosol)
   Genes: WP_042489799.1

78. Glycerol-3-phosphate dehydrogenase (NADP), EC 1.1.1.94
   Dihydroxyacetone phosphate + H+ + Nicotinamide adenine dinucleotide phosphate - reduced -> Glycerol 3-phosphate + Nicotinamide adenine dinucleotide phosphate  (cytosol)
   Genes: gpsA

79. Glycerol-3-phosphate acyltransferase (C12:0), EC 2.3.1.15
   Dodecanoyl-ACP (n-C12:0ACP) + Glycerol 3-phosphate -> 1-dodecanoyl-sn-glycerol 3-phosphate + Acyl carrier protein  (cytosol)
   Genes: plsB or (acpP and plsB)

80. Glycerol-3-phosphate acyltransferase (C14:0), EC 2.3.1.15
   Glycerol 3-phosphate + Myristoyl-ACP (n-C14:0ACP) -> 1-tetradecanoyl-sn-glycerol 3-phosphate + Acyl carrier protein  (cytosol)
   Genes: plsB or (acpP and plsB)

81. Glycerol-3-phosphate acyltransferase (C14:1), EC 2.3.1.15
   Glycerol 3-phosphate + Cis-tetradec-7-enoyl-[acyl-carrier protein] (n-C14:1) -> 1-tetradec-7-enoyl-sn-glycerol 3-phosphate + Acyl carrier protein  (cytosol)
   Genes: plsB or (acpP and plsB)

82. Glycerol-3-phosphate acyltransferase (C16:0), EC 2.3.1.15
   Glycerol 3-phosphate + Palmitoyl-ACP (n-C16:0ACP) -> 1-hexadecanoyl-sn-glycerol 3-phosphate + Acyl carrier protein  (cytosol)
   Genes: plsB or (acpP and plsB)

83. Glycerol-3-phosphate acyltransferase (C16:1), EC 2.3.1.15
   Glycerol 3-phosphate + Cis-hexadec-9-enoyl-[acyl-carrier protein] (n-C16:1) -> 1-hexadec-9-enoyl-sn-glycerol 3-phosphate + Acyl carrier protein  (cytosol)
   Genes: plsB or (acpP and plsB)

84. Glycerol-3-phosphate acyltransferase (C18:0), EC 2.3.1.15
   Glycerol 3-phosphate + Octadecanoyl-ACP (n-C18:0ACP) -> 1-octadecanoyl-sn-glycerol 3-phosphate + Acyl carrier protein  (cytosol)
   Genes: plsB or (acpP and plsB)

85. Glycerol-3-phosphate acyltransferase (C18:1), EC 2.3.1.15
   Glycerol 3-phosphate + Cis-octadec-11-enoyl-[acyl-carrier protein] (n-C18:1) -> 1-octadec-11-enoyl-sn-glycerol 3-phosphate + Acyl carrier protein  (cytosol)
   Genes: plsB or (acpP and plsB)

86. Glycerophosphodiester phosphodiesterase (Glycerophosphocholine), EC 3.1.4.46
   Sn-Glycero-3-phosphocholine + H2O -> Choline + Glycerol 3-phosphate + H+  (cytosol)
   Genes: AAGA51_RS07860

87. Glycerophosphodiester phosphodiesterase (Glycerophosphoserine), EC 3.1.4.46
   Glycerophosphoserine + H2O -> Glycerol 3-phosphate + H+ + L-Serine  (cytosol)
   Genes: AAGA51_RS07860

88. Glycerophosphodiester phosphodiesterase (Glycerophosphoglycerol), EC 3.1.4.46
   Glycerophosphoglycerol + H2O -> Glycerol + Glycerol 3-phosphate + H+  (cytosol)
   Genes: AAGA51_RS07860

89. Glycerophosphodiester phosphodiesterase (Glycerophosphoinositol), EC 3.1.4.44
   Sn-Glycero-3-phospho-1-inositol + H2O -> Glycerol 3-phosphate + H+ + Myo-Inositol  (cytosol)
   Genes: AAGA51_RS07860

90. Lysophospholipase L2 (2-acylglycerophosphoethanolamine, n-C16:0), EC 3.1.1.5
   2-Acyl-sn-glycero-3-phosphoethanolamine (n-C16:0) + H2O -> Sn-Glycero-3-phosphoethanolamine + H+ + Hexadecanoate (n-C16:0)  (cytosol)
   Genes: AAGA51_RS14735

91. Glycerophosphodiester phosphodiesterase (Glycerophosphoethanolamine), EC 3.1.4.46
   Sn-Glycero-3-phosphoethanolamine + H2O -> Ethanolamine + Glycerol 3-phosphate + H+  (cytosol)
   Genes: AAGA51_RS07860

92. Lysophospholipase L2 (2-acylglycerophosphoethanolamine, n-C18:0), EC 3.1.1.5
   2-Acyl-sn-glycero-3-phosphoethanolamine (n-C18:0) + H2O -> Sn-Glycero-3-phosphoethanolamine + H+ + Octadecanoate (n-C18:0)  (cytosol)
   Genes: AAGA51_RS14735

93. Phosphatidylglycerol phosphate phosphatase (periplasm, n-C14:0), EC 3.1.3.27
   H2O + Phosphatidylglycerophosphate (didodecanoyl, n-C12:0) -> Phosphatidylglycerol (didodecanoyl, n-C12:0) + Phosphate  (periplasm)
   Genes: pgpA

94. Cardiolipin synthase (periplasmic, n-C12:0)
   2 Phosphatidylglycerol (didodecanoyl, n-C12:0) <-> Cardiolipin (tetradodecanoyl, n-C12:0) + Glycerol  (periplasm)
   Genes: AAGA51_RS21970 or cls

95. Cardiolipin hydrolase (periplasm, n-C12:0)
   Cardiolipin (tetradodecanoyl, n-C12:0) + H2O -> H+ + 1,2-didodecanoyl-sn-glycerol 3-phosphate + Phosphatidylglycerol (didodecanoyl, n-C12:0)  (periplasm)

96. Phospholipase A2 (phosphatidate, n-C12:0) (periplasm), EC 3.1.1.4
   H2O + 1,2-didodecanoyl-sn-glycerol 3-phosphate -> 1-dodecanoyl-sn-glycerol 3-phosphate + Dodecanoate (n-C12:0) + H+  (periplasm)

97. Lysophospholipase L1 (2-acylglycerophosphotidate, n-C12:0) (periplasm), EC 3.1.1.5
   1-dodecanoyl-sn-glycerol 3-phosphate + H2O -> Dodecanoate (n-C12:0) + Glycerol 3-phosphate + H+  (periplasm)
   Genes: tesA

98. Cardiolipin synthase (periplasmic, n-C14:0)
   2 Phosphatidylglycerol (ditetradecanoyl, n-C14:0) <-> Cardiolipin (tetratetradecanoyl, n-C14:0) + Glycerol  (periplasm)
   Genes: AAGA51_RS21970 or cls

99. Cardiolipin hydrolase (periplasm, n-C14:0)
   Cardiolipin (tetratetradecanoyl, n-C14:0) + H2O -> H+ + 1,2-ditetradecanoyl-sn-glycerol 3-phosphate + Phosphatidylglycerol (ditetradecanoyl, n-C14:0)  (periplasm)

100. Phospholipase A2 (phosphatidate, n-C14:0) (periplasm), EC 3.1.1.4
   H2O + 1,2-ditetradecanoyl-sn-glycerol 3-phosphate -> 1-tetradecanoyl-sn-glycerol 3-phosphate + H+ + Tetradecanoate (n-C14:0)  (periplasm)

101. Lysophospholipase L1 (2-acylglycerophosphotidate, n-C14:0) (periplasm), EC 3.1.1.5
   1-tetradecanoyl-sn-glycerol 3-phosphate + H2O -> Glycerol 3-phosphate + H+ + Tetradecanoate (n-C14:0)  (periplasm)
   Genes: tesA

102. Cardiolipin synthase (periplasmic, n-C14:1)
   2 Phosphatidylglycerol (ditetradec-7-enoyl, n-C14:1) <-> Cardiolipin (tetratetradec-7-enoyl, n-C14:1) + Glycerol  (periplasm)
   Genes: AAGA51_RS21970 or cls

103. Cardiolipin hydrolase (periplasm, n-C14:1)
   Cardiolipin (tetratetradec-7-enoyl, n-C14:1) + H2O -> H+ + 1,2-ditetradec-7-enoyl-sn-glycerol 3-phosphate + Phosphatidylglycerol (ditetradec-7-enoyl, n-C14:1)  (periplasm)

104. Phospholipase A2 (phosphatidate, n-C14:1) (periplasm), EC 3.1.1.4
   H2O + 1,2-ditetradec-7-enoyl-sn-glycerol 3-phosphate -> 1-tetradec-7-enoyl-sn-glycerol 3-phosphate + H+ + Tetradecenoate (n-C14:1)  (periplasm)

105. Lysophospholipase L1 (2-acylglycerophosphotidate, n-C14:1) (periplasm), EC 3.1.1.5
   1-tetradec-7-enoyl-sn-glycerol 3-phosphate + H2O -> Glycerol 3-phosphate + H+ + Tetradecenoate (n-C14:1)  (periplasm)
   Genes: tesA

106. Cardiolipin synthase (periplasmic, n-C16:0)
   2 Phosphatidylglycerol (dihexadecanoyl, n-C16:0) <-> Cardiolipin (tetrahexadecanoyl, n-C16:0) + Glycerol  (periplasm)
   Genes: AAGA51_RS21970 or cls

107. Cardiolipin hydrolase (periplasm, n-C16:0)
   Cardiolipin (tetrahexadecanoyl, n-C16:0) + H2O -> H+ + 1,2-dihexadecanoyl-sn-glycerol 3-phosphate + Phosphatidylglycerol (dihexadecanoyl, n-C16:0)  (periplasm)

108. Phospholipase A2 (phosphatidate, n-C16:0) (periplasm), EC 3.1.1.4
   H2O + 1,2-dihexadecanoyl-sn-glycerol 3-phosphate -> 1-hexadecanoyl-sn-glycerol 3-phosphate + H+ + Hexadecanoate (n-C16:0)  (periplasm)

109. Lysophospholipase L1 (2-acylglycerophosphotidate, n-C16:0) (periplasm), EC 3.1.1.5
   1-hexadecanoyl-sn-glycerol 3-phosphate + H2O -> Glycerol 3-phosphate + H+ + Hexadecanoate (n-C16:0)  (periplasm)
   Genes: tesA

110. Cardiolipin synthase (periplasmic, n-C16:1)
   2 Phosphatidylglycerol (dihexadec-9-enoyl, n-C16:1) <-> Cardiolipin (tetrahexadec-9-enoyl, n-C16:1) + Glycerol  (periplasm)
   Genes: AAGA51_RS21970 or cls

111. Cardiolipin hydrolase (periplasm, n-C16:1)
   Cardiolipin (tetrahexadec-9-enoyl, n-C16:1) + H2O -> H+ + 1,2-dihexadec-9-enoyl-sn-glycerol 3-phosphate + Phosphatidylglycerol (dihexadec-9-enoyl, n-C16:1)  (periplasm)

112. Phospholipase A2 (phosphatidate, n-C16:1) (periplasm)
   H2O + 1,2-dihexadec-9-enoyl-sn-glycerol 3-phosphate -> 1-hexadec-9-enoyl-sn-glycerol 3-phosphate + H+ + Hexadecenoate (n-C16:1)  (periplasm)

113. Lysophospholipase L1 (2-acylglycerophosphotidate, n-C16:1) (periplasm)
   1-hexadec-9-enoyl-sn-glycerol 3-phosphate + H2O -> Glycerol 3-phosphate + H+ + Hexadecenoate (n-C16:1)  (periplasm)
   Genes: tesA

114. Cardiolipin synthase (periplasmic, n-C18:0)
   2 Phosphatidylglycerol (dioctadecanoyl, n-C18:0) <-> Cardiolipin (tetraoctadecanoyl, n-C18:0) + Glycerol  (periplasm)
   Genes: AAGA51_RS21970 or cls

115. Cardiolipin hydrolase (periplasm, n-C18:0)
   Cardiolipin (tetraoctadecanoyl, n-C18:0) + H2O -> H+ + 1,2-dioctadecanoyl-sn-glycerol 3-phosphate + Phosphatidylglycerol (dioctadecanoyl, n-C18:0)  (periplasm)

116. Phospholipase A2 (phosphatidate, n-C18:0) (periplasm), EC 3.1.1.4
   H2O + 1,2-dioctadecanoyl-sn-glycerol 3-phosphate -> 1-octadecanoyl-sn-glycerol 3-phosphate + H+ + Octadecanoate (n-C18:0)  (periplasm)

117. Lysophospholipase L1 (2-acylglycerophosphotidate, n-C18:0) (periplasm), EC 3.1.1.5
   1-octadecanoyl-sn-glycerol 3-phosphate + H2O -> Glycerol 3-phosphate + H+ + Octadecanoate (n-C18:0)  (periplasm)
   Genes: tesA

118. Cardiolipin synthase (periplasmic, n-C18:1)
   2 Phosphatidylglycerol (dioctadec-11-enoyl, n-C18:1) <-> Cardiolipin (tetraoctadec-11-enoyl, n-C18:1) + Glycerol  (periplasm)
   Genes: AAGA51_RS21970 or cls

119. Cardiolipin hydrolase (periplasm, n-C18:1)
   Cardiolipin (tetraoctadec-11-enoyl, n-C18:1) + H2O -> H+ + 1,2-dioctadec-11-enoyl-sn-glycerol 3-phosphate + Phosphatidylglycerol (dioctadec-11-enoyl, n-C18:1)  (periplasm)

120. Phosphatidate phosphatase (periplasmic, n-C18:1)
   H2O + 1,2-dioctadec-11-enoyl-sn-glycerol 3-phosphate -> 1,2-Diacyl-sn-glycerol (dioctadec-11-enoyl, n-C18:1) + Phosphate  (periplasm)

121. Phospholipase A2 (phosphatidate, n-C18:1) (periplasm)
   H2O + 1,2-dioctadec-11-enoyl-sn-glycerol 3-phosphate -> 1-octadec-11-enoyl-sn-glycerol 3-phosphate + H+ + Octadecenoate (n-C18:1)  (periplasm)

122. Lysophospholipase L1 (2-acylglycerophosphotidate, n-C18:1) (periplasm)
   1-octadec-11-enoyl-sn-glycerol 3-phosphate + H2O -> Glycerol 3-phosphate + H+ + Octadecenoate (n-C18:1)  (periplasm)
   Genes: tesA

123. Phosphatidylglycerol phosphate phosphatase (periplasm, n-C14:0)
   H2O + Phosphatidylglycerophosphate (ditetradecanoyl, n-C14:0) -> Phosphatidylglycerol (ditetradecanoyl, n-C14:0) + Phosphate  (periplasm)
   Genes: pgpA

124. Phosphatidylglycerol phosphate phosphatase (periplasm, n-C14:1)
   H2O + Phosphatidylglycerophosphate (ditetradec-7-enoyl, n-C14:1) -> Phosphatidylglycerol (ditetradec-7-enoyl, n-C14:1) + Phosphate  (periplasm)
   Genes: pgpA

125. Phosphatidylglycerol phosphate phosphatase (periplasm, n-C16:0), EC 3.1.3.27
   H2O + Phosphatidylglycerophosphate (dihexadecanoyl, n-C16:0) -> Phosphatidylglycerol (dihexadecanoyl, n-C16:0) + Phosphate  (periplasm)
   Genes: pgpA

126. Phosphatidylglycerol phosphate phosphatase (periplasm, n-C16:1), EC 3.1.3.27
   H2O + Phosphatidylglycerophosphate (dihexadec-9-enoyl, n-C16:1) -> Phosphatidylglycerol (dihexadec-9-enoyl, n-C16:1) + Phosphate  (periplasm)
   Genes: pgpA

127. Phosphatidylglycerol phosphate phosphatase (periplasm, n-C18:0), EC 3.1.3.27
   H2O + Phosphatidylglycerophosphate (dioctadecanoyl, n-C18:0) -> Phosphatidylglycerol (dioctadecanoyl, n-C18:0) + Phosphate  (periplasm)
   Genes: pgpA

128. Phosphatidylglycerol phosphate phosphatase (periplasm, n-C18:1), EC 3.1.3.27
   H2O + Phosphatidylglycerophosphate (dioctadec-11-enoyl, n-C18:1) -> Phosphatidylglycerol (dioctadec-11-enoyl, n-C18:1) + Phosphate  (periplasm)
   Genes: pgpA

129. Phospholipase A2 (phosphatidylethanolamine, n-C12:0) (periplasm)
   H2O + Phosphatidylethanolamine (didodecanoyl, n-C12:0) -> 1-Acyl-sn-glycero-3-phosphoethanolamine (n-C12:0) + Dodecanoate (n-C12:0) + H+  (periplasm)

130. Lysophospholipase L1 (2-acylglycerophosphoethanolamine, n-C12:0) (periplasm)
   1-Acyl-sn-glycero-3-phosphoethanolamine (n-C12:0) + H2O -> Dodecanoate (n-C12:0) + Sn-Glycero-3-phosphoethanolamine + H+  (periplasm)
   Genes: tesA

131. Phospholipase A2 (phosphatidylethanolamine, n-C14:0) (periplasm)
   H2O + Phosphatidylethanolamine (ditetradecanoyl, n-C14:0) -> 1-Acyl-sn-glycero-3-phosphoethanolamine (n-C14:0) + H+ + Tetradecanoate (n-C14:0)  (periplasm)

132. Lysophospholipase L1 (2-acylglycerophosphoethanolamine, n-C14:0) (periplasm)
   1-Acyl-sn-glycero-3-phosphoethanolamine (n-C14:0) + H2O -> Sn-Glycero-3-phosphoethanolamine + H+ + Tetradecanoate (n-C14:0)  (periplasm)
   Genes: tesA

133. Phospholipase A2 (phosphatidylethanolamine, n-C14:1) (periplasm)
   H2O + Phosphatidylethanolamine (ditetradec-7-enoyl, n-C14:1) -> 1-Acyl-sn-glycero-3-phosphoethanolamine (n-C14:1) + H+ + Tetradecenoate (n-C14:1)  (periplasm)

134. Lysophospholipase L1 (2-acylglycerophosphoethanolamine, n-C14:1) (periplasm)
   1-Acyl-sn-glycero-3-phosphoethanolamine (n-C14:1) + H2O -> Sn-Glycero-3-phosphoethanolamine + H+ + Tetradecenoate (n-C14:1)  (periplasm)
   Genes: tesA

135. Phospholipase A2 (phosphatidylethanolamine, n-C16:0) (periplasm)
   H2O + Phosphatidylethanolamine (dihexadecanoyl, n-C16:0) -> 1-Acyl-sn-glycero-3-phosphoethanolamine (n-C16:0) + H+ + Hexadecanoate (n-C16:0)  (periplasm)

136. Lysophospholipase L1 (2-acylglycerophosphoethanolamine, n-C16:0) (periplasm)
   1-Acyl-sn-glycero-3-phosphoethanolamine (n-C16:0) + H2O -> Sn-Glycero-3-phosphoethanolamine + H+ + Hexadecanoate (n-C16:0)  (periplasm)
   Genes: tesA

137. Phospholipase A2 (phosphatidylethanolamine, n-C18:0) (periplasm)
   H2O + Phosphatidylethanolamine (dioctadecanoyl, n-C18:0) -> 1-Acyl-sn-glycero-3-phosphoethanolamine (n-C18:0) + H+ + Octadecanoate (n-C18:0)  (periplasm)

138. Lysophospholipase L1 (2-acylglycerophosphoethanolamine, n-C18:0) (periplasm)
   1-Acyl-sn-glycero-3-phosphoethanolamine (n-C18:0) + H2O -> Sn-Glycero-3-phosphoethanolamine + H+ + Octadecanoate (n-C18:0)  (periplasm)
   Genes: tesA

139. Phospholipase A2 (phosphatidylethanolamine, n-C18:1) (periplasm)
   H2O + Phosphatidylethanolamine (dioctadec-11-enoyl, n-C18:1) -> 1-Acyl-sn-glycero-3-phosphoethanolamine (n-C18:1) + H+ + Octadecenoate (n-C18:1)  (periplasm)

140. Lysophospholipase L1 (2-acylglycerophosphoethanolamine, n-C18:1) (periplasm)
   1-Acyl-sn-glycero-3-phosphoethanolamine (n-C18:1) + H2O -> Sn-Glycero-3-phosphoethanolamine + H+ + Octadecenoate (n-C18:1)  (periplasm)
   Genes: tesA